# Various types of N-glycan biosynthesis - Torulaspora globosa
KEGG pathway tgb00513
Organism: Torulaspora globosa (Eukaryotes > Fungi > Ascomycetes > Saccharomycetes)
Derived from the reference map by orthology, which does not show that the pathway is active here.
Class: Metabolism > Glycan biosynthesis and metabolism

N-glycan biosynthesis, high-mannose type (module M00074, complete in this genome)
Step 1: (Glc)2 (GlcNAc)2 (Man)9 (Asn)1 => (Glc)1 (GlcNAc)2 (Man)9 (Asn)1. H2O + G00171 <=> D-Glucose + G00010 (R05980, EC 3.2.1.207). Catalysed by mannosyl-oligosaccharide alpha-1,3-glucosidase: HG536_0H03560.
Step 2: (Glc)1 (GlcNAc)2 (Man)9 (Asn)1 => (GlcNAc)2 (Man)9 (Asn)1. H2O + G00010 <=> D-Glucose + G00011 (R05981, EC 3.2.1.207). Catalysed by mannosyl-oligosaccharide alpha-1,3-glucosidase: HG536_0H03560.
Step 3: (GlcNAc)2 (Man)9 (Asn)1 => (GlcNAc)2 (Man)8 (Asn)1. H2O + G00011 <=> D-Mannose + G10694 (R06722, EC 3.2.1.209). Catalysed by endoplasmic reticulum Man9GlcNAc2 1,2-alpha-mannosidase: HG536_0C06190.
Step 4: (GlcNAc)2 (Man)8 (Asn)1 => (GlcNAc)2 (Man)5 (Asn)1. G10694 + 3 H2O <=> G00012 + 3 D-Mannose (R12479, EC 3.2.1.113). Catalysed by mannosyl-oligosaccharide alpha-1,2-mannosidase: HG536_0B06630.
Step 5: (GlcNAc)2 (Man)5 (Asn)1 => (GlcNAc)2 (Man)9 (Asn)1. GDP-D-mannose + G10694 <=> GDP + G01813 (R08599, EC 2.4.1.232). Catalysed by alpha 1,6-mannosyltransferase: HG536_0D04830.

Further reactions
* (Glc)3 (GlcNAc)2 (Man)9 (PP-Dol)1 + Protein asparagine => Dolichyl diphosphate + (Glc)3 (GlcNAc)2 (Man)9 (Asn)1. Protein asparagine + G00008 <=> Dolichyl diphosphate + G00009 (R05976, EC 2.4.99.18). Catalysed by dolichyl-diphosphooligosaccharide---protein glycosyltransferase subunit 4: HG536_0D00550; dolichyl-diphosphooligosaccharide---protein glycosyltransferase: HG536_0D04560; dolichyl-diphosphooligosaccharide---protein glycosyltransferase subunit 1 (ribophorin I): HG536_0E04250; dolichyl-diphosphooligosaccharide---protein glycosyltransferase subunit 2 (ribophorin II): HG536_0A03030; dolichyl-diphosphooligosaccharide---protein glycosyltransferase subunit DAD1/OST2: HG536_0D03440; dolichyl-diphosphooligosaccharide---protein glycosyltransferase subunit 3/6: HG536_0A05710, HG536_0B02620; dolichyl-diphosphooligosaccharide---protein glycosyltransferase subunit DDOST/WBP1: HG536_0F03140; dolichyl-diphosphooligosaccharide---protein glycosyltransferase subunit 5: HG536_0D05730.
* UDP-N-acetyl-D-glucosamine + N-Acetyl-D-glucosaminyldiphosphodolichol <=> UDP + N,N'-Chitobiosyldiphosphodolichol (R05970, EC 2.4.1.141). Catalysed by beta-1,4-N-acetylglucosaminyltransferase: HG536_0E05760; beta-1,4-N-acetylglucosaminyltransferase: HG536_0C03570.
* GDP-D-mannose + N,N'-Chitobiosyldiphosphodolichol <=> GDP + G00003 (R05972, EC 2.4.1.142). Catalysed by beta-1,4-mannosyltransferase: HG536_0B02170.
* GDP-D-mannose + G00003 <=> GDP + G00004 (R05973, EC 2.4.1.132). Catalysed by alpha-1,3/alpha-1,6-mannosyltransferase: HG536_0E05370.
* G00005 + GDP-D-mannose <=> G10526 + GDP (R06127, EC 2.4.1.131). Catalysed by alpha-1,2-mannosyltransferase: HG536_0B03250.
* G10526 + GDP-D-mannose <=> G00006 + GDP (R06128, EC 2.4.1.131). Catalysed by alpha-1,2-mannosyltransferase: HG536_0B03250.
* GDP-D-mannose + G00004 <=> GDP + G00005 (R06238, EC 2.4.1.257). Catalysed by alpha-1,3/alpha-1,6-mannosyltransferase: HG536_0E05370.
* Dolichyl phosphate D-mannose + G00006 <=> Dolichyl phosphate + G10595 (R06258, EC 2.4.1.258). Catalysed by alpha-1,3-mannosyltransferase: HG536_0B04560.
* Dolichyl phosphate D-mannose + G10596 <=> Dolichyl phosphate + G10597 (R06260, EC 2.4.1.260). Catalysed by alpha-1,6-mannosyltransferase: HG536_0A09110.
* Dolichyl phosphate D-mannose + G10597 <=> Dolichyl phosphate + G00007 (R06261, EC 2.4.1.261). Catalysed by alpha-1,2-mannosyltransferase: HG536_0D00420.

Interactions and regulation (reference wiring, genes placed by orthology)
* Key: -> activation, -| inhibition, => induced expression, =| repressed expression, --- binding, -+- dissociation, ..> indirect effect, -/- lost interaction, ... state change.
* HG536_0C06190 [MAN1B] is linked to HG536_0B06630 [MAN1A_C] (relation type not given)

Other genes on the map
* HG536_0H01410: uncharacterized protein [K05529; EC 2.4.1.232]
* HG536_0H00570: uncharacterized protein [K05530; EC 2.4.1.-]
* HG536_0H01690: uncharacterized protein [K05531; EC 2.4.1.-]
* HG536_0A01930: uncharacterized protein [K05532; EC 2.4.1.-]
* HG536_0B04630: uncharacterized protein [K05533; EC 2.4.1.-]
* HG536_0G04750: uncharacterized protein [K05534; EC 2.4.1.-]
* HG536_0B04210: uncharacterized protein [K05535; EC 2.4.1.-]
* HG536_0G02920: uncharacterized protein [K05535; EC 2.4.1.-]
* HG536_0G01810: uncharacterized protein [K05536; EC 2.4.1.-]

Modules complete in this genome
* N-glycosylation by oligosaccharyltransferase (M00072)
* N-glycan biosynthesis, high-mannose type (M00074)
